Isopentenyl diphosphate biosynthesis via DXP pathway in Desulfarculus baarsii DSM 2075

Class: Isoprenoid biosynthesis. Proteins placed by automatic annotation (unreviewed entries).

Sub-pathway: isopentenyl diphosphate from 1-deoxy-D-xylulose 5-phosphate
Step 1 of 6: 1-deoxy-D-xylulose-5-phosphate reductoisomerase (EC 1.1.1.267). Genes: dxr (Deba_0746, E1QEY2)
  2-C-methyl-D-erythritol 4-phosphate + NADP(+) = 1-deoxy-D-xylulose 5-phosphate + NADPH + H(+) [RHEA:13717]
Step 3 of 6: 4-(cytidine 5'-diphospho)-2-C-methyl-D-erythritol kinase (EC 2.7.1.148). Genes: ispE (Deba_0725, E1QEW1)
  4-CDP-2-C-methyl-D-erythritol + ATP = 4-CDP-2-C-methyl-D-erythritol 2-phosphate + ADP + H(+) [RHEA:18437]
Step 4 of 6: 2-C-methyl-D-erythritol 2,4-cyclodiphosphate synthase (EC 4.6.1.12); 2-C-methyl-D-erythritol 4-phosphate cytidylyltransferase (EC 2.7.7.60). Genes: ispDF (Deba_0535, E1QEC1)
  4-CDP-2-C-methyl-D-erythritol 2-phosphate = 2-C-methyl-D-erythritol 2,4-cyclic diphosphate + CMP [RHEA:23864]
  2-C-methyl-D-erythritol 4-phosphate + CTP + H(+) = 4-CDP-2-C-methyl-D-erythritol + diphosphate [RHEA:13429]
Step 5 of 6: (E)-4-hydroxy-3-methylbut-2-enyl-diphosphate synthase (flavodoxin) (EC 1.17.7.3). Genes: ispG (Deba_1246, E1QG04)
  (2E)-4-hydroxy-3-methylbut-2-enyl diphosphate + oxidized [flavodoxin] + H2O + 2 H(+) = 2-C-methyl-D-erythritol 2,4-cyclic diphosphate + reduced [flavodoxin] [RHEA:43604]
Step 6 of 6: 4-hydroxy-3-methylbut-2-enyl diphosphate reductase (EC 1.17.7.4). Genes: ispH (Deba_1165, E1QIW0)
  isopentenyl diphosphate + 2 oxidized [2Fe-2S]-[ferredoxin] + H2O = (2E)-4-hydroxy-3-methylbut-2-enyl diphosphate + 2 reduced [2Fe-2S]-[ferredoxin] + 2 H(+) [RHEA:24488]
  dimethylallyl diphosphate + 2 oxidized [2Fe-2S]-[ferredoxin] + H2O = (2E)-4-hydroxy-3-methylbut-2-enyl diphosphate + 2 reduced [2Fe-2S]-[ferredoxin] + 2 H(+) [RHEA:24825]
